Fatty acid degradation - Chitinophaga pinensis
KEGG pathway cpi00071
Organism: Chitinophaga pinensis (Prokaryotes > Bacteria > Bacteroidota > Chitinophaga)
Derived from the reference map by orthology, which does not show that the pathway is active here.
Class: Metabolism > Lipid metabolism

beta-Oxidation (module M00087, partly present):
Step 1: Palmitoyl-CoA => trans-Hexadec-2-enoyl-CoA. Reaction R01279. No gene is listed for this step.
Step 2: trans-Hexadec-2-enoyl-CoA <=> (S)-3-Hydroxyhexadecanoyl-CoA. (S)-3-Hydroxyhexadecanoyl-CoA <=> trans-Hexadec-2-enoyl-CoA + H2O (R04738, EC 4.2.1.17). Catalysed by enoyl-CoA hydratase: Cpin_6304.
Step 3: (S)-3-Hydroxyhexadecanoyl-CoA <=> 3-Oxopalmitoyl-CoA. (S)-3-Hydroxyhexadecanoyl-CoA + NAD+ <=> 3-Oxopalmitoyl-CoA + NADH + H+ (R04737, EC 1.1.1.35). Catalysed by 3-hydroxyacyl-CoA dehydrogenase: Cpin_7062.
Step 4: 3-Oxopalmitoyl-CoA <=> Tetradecanoyl-CoA + Acetyl-CoA. Tetradecanoyl-CoA + Acetyl-CoA <=> CoA + 3-Oxopalmitoyl-CoA (R03991, EC 2.3.1.16). Catalysed by acetyl-CoA acyltransferase: Cpin_7110.
Step 5: Tetradecanoyl-CoA => trans-Tetradec-2-enoyl-CoA. Reaction R03990. No gene is listed for this step.
Step 6: trans-Tetradec-2-enoyl-CoA <=> (S)-3-Hydroxytetradecanoyl-CoA. (S)-3-Hydroxytetradecanoyl-CoA <=> trans-Tetradec-2-enoyl-CoA + H2O (R04740, EC 4.2.1.17). Catalysed by enoyl-CoA hydratase: Cpin_6304.
Step 7: (S)-3-Hydroxytetradecanoyl-CoA <=> 3-Oxotetradecanoyl-CoA. (S)-3-Hydroxytetradecanoyl-CoA + NAD+ <=> 3-Oxotetradecanoyl-CoA + NADH (R04739, EC 1.1.1.35). Catalysed by 3-hydroxyacyl-CoA dehydrogenase: Cpin_7062.
Step 8: 3-Oxotetradecanoyl-CoA <=> Lauroyl-CoA + Acetyl-CoA. Lauroyl-CoA + Acetyl-CoA <=> CoA + 3-Oxotetradecanoyl-CoA (R03858, EC 2.3.1.16). Catalysed by acetyl-CoA acyltransferase: Cpin_7110.
Step 9: Lauroyl-CoA => 2-trans-Dodecenoyl-CoA. Reaction R03857. No gene is listed for this step.
Step 10: 2-trans-Dodecenoyl-CoA <=> (S)-3-Hydroxydodecanoyl-CoA. (S)-3-Hydroxydodecanoyl-CoA <=> 2-trans-Dodecenoyl-CoA + H2O (R04170, EC 4.2.1.17). Catalysed by enoyl-CoA hydratase: Cpin_6304.
Step 11: (S)-3-Hydroxydodecanoyl-CoA <=> 3-Oxododecanoyl-CoA. (S)-3-Hydroxydodecanoyl-CoA + NAD+ <=> 3-Oxododecanoyl-CoA + NADH + H+ (R04741, EC 1.1.1.35). Catalysed by 3-hydroxyacyl-CoA dehydrogenase: Cpin_7062.
Step 12: 3-Oxododecanoyl-CoA <=> Decanoyl-CoA + Acetyl-CoA. Decanoyl-CoA + Acetyl-CoA <=> CoA + 3-Oxododecanoyl-CoA (R04742, EC 2.3.1.16). Catalysed by acetyl-CoA acyltransferase: Cpin_7110.
Step 13: Decanoyl-CoA => trans-Dec-2-enoyl-CoA. Reaction R04754. No gene is listed for this step.
Step 14: trans-Dec-2-enoyl-CoA <=> (S)-Hydroxydecanoyl-CoA. (S)-Hydroxydecanoyl-CoA <=> trans-Dec-2-enoyl-CoA + H2O (R04744, EC 4.2.1.17). Catalysed by enoyl-CoA hydratase: Cpin_6304.
Step 15: (S)-Hydroxydecanoyl-CoA <=> 3-Oxodecanoyl-CoA. (S)-Hydroxydecanoyl-CoA + NAD+ <=> 3-Oxodecanoyl-CoA + NADH + H+ (R04743, EC 1.1.1.35). Catalysed by 3-hydroxyacyl-CoA dehydrogenase: Cpin_7062.
Step 16: 3-Oxodecanoyl-CoA <=> Octanoyl-CoA + Acetyl-CoA. Octanoyl-CoA + Acetyl-CoA <=> CoA + 3-Oxodecanoyl-CoA (R03778, EC 2.3.1.16). Catalysed by acetyl-CoA acyltransferase: Cpin_7110.
Step 17: Octanoyl-CoA => trans-Oct-2-enoyl-CoA. Reaction R03777. No gene is listed for this step.
Step 18: trans-Oct-2-enoyl-CoA <=> (S)-3-Hydroxyoctanoyl-CoA. (S)-3-Hydroxyoctanoyl-CoA <=> trans-Oct-2-enoyl-CoA + H2O (R04746, EC 4.2.1.17). Catalysed by enoyl-CoA hydratase: Cpin_6304.
Step 19: (S)-3-Hydroxyoctanoyl-CoA <=> 3-Oxooctanoyl-CoA. (S)-3-Hydroxyoctanoyl-CoA + NAD+ <=> 3-Oxooctanoyl-CoA + NADH + H+ (R04745, EC 1.1.1.35). Catalysed by 3-hydroxyacyl-CoA dehydrogenase: Cpin_7062.
Step 20: 3-Oxooctanoyl-CoA <=> Hexanoyl-CoA + Acetyl-CoA. Hexanoyl-CoA + Acetyl-CoA <=> CoA + 3-Oxooctanoyl-CoA (R04747, EC 2.3.1.16). Catalysed by acetyl-CoA acyltransferase: Cpin_7110.
Step 21: Hexanoyl-CoA => trans-Hex-2-enoyl-CoA. Reaction R04751. No gene is listed for this step.
Step 22: trans-Hex-2-enoyl-CoA <=> (S)-Hydroxyhexanoyl-CoA. (S)-Hydroxyhexanoyl-CoA <=> trans-Hex-2-enoyl-CoA + H2O (R04749, EC 4.2.1.17). Catalysed by enoyl-CoA hydratase: Cpin_6304.
Step 23: (S)-Hydroxyhexanoyl-CoA <=> 3-Oxohexanoyl-CoA. (S)-Hydroxyhexanoyl-CoA + NAD+ <=> 3-Oxohexanoyl-CoA + NADH + H+ (R04748, EC 1.1.1.35). Catalysed by 3-hydroxyacyl-CoA dehydrogenase: Cpin_7062.
Step 24: 3-Oxohexanoyl-CoA <=> Butanoyl-CoA + Acetyl-CoA. Acetyl-CoA + Butanoyl-CoA <=> CoA + 3-Oxohexanoyl-CoA (R01177, EC 2.3.1.16, 2.3.1.9). Catalysed by acetyl-CoA C-acetyltransferase: Cpin_6443; acetyl-CoA acyltransferase: Cpin_7110.
Step 25: Butanoyl-CoA => Crotonoyl-CoA. Reaction R01175. No gene is listed for this step.
Step 26: Crotonoyl-CoA <=> (S)-3-Hydroxybutanoyl-CoA. (S)-3-Hydroxybutanoyl-CoA <=> Crotonoyl-CoA + H2O (R03026, EC 4.2.1.17). Catalysed by enoyl-CoA hydratase: Cpin_6304.
Step 27: (S)-3-Hydroxybutanoyl-CoA <=> Acetoacetyl-CoA. (S)-3-Hydroxybutanoyl-CoA + NAD+ <=> Acetoacetyl-CoA + NADH + H+ (R01975, EC 1.1.1.35). Catalysed by 3-hydroxyacyl-CoA dehydrogenase: Cpin_7062.
Step 28: Acetoacetyl-CoA <=> Acetyl-CoA. 2 Acetyl-CoA <=> CoA + Acetoacetyl-CoA (R00238, EC 2.3.1.16, 2.3.1.9). Catalysed by acetyl-CoA C-acetyltransferase: Cpin_6443; acetyl-CoA acyltransferase: Cpin_7110.

Further reactions:
- Hexadecanoic acid <=> Palmitoyl-CoA. ATP + Hexadecanoic acid + CoA <=> AMP + Palmitoyl-CoA + Diphosphate (R01280, EC 6.2.1.3). Catalysed by long-chain-fatty-acid---CoA ligase: Cpin_1114.
- Glutaryl-CoA => Crotonoyl-CoA. Glutaryl-CoA + FAD <=> FADH2 + Crotonoyl-CoA + CO2 (R02487, EC 1.3.8.6). Catalysed by glutaryl-CoA dehydrogenase: Cpin_2231, Cpin_3323.
- Primary alcohol <=> Aldehyde. Primary alcohol + NAD+ <=> Aldehyde + NADH + H+ (R00623, EC 1.1.1.1). Catalysed by S-(hydroxymethyl)glutathione dehydrogenase / alcohol dehydrogenase: Cpin_5047.
- Aldehyde <=> Fatty acid. Aldehyde + NAD+ + H2O <=> Fatty acid + NADH + H+ (R00631, EC 1.2.1.3). Catalysed by aldehyde dehydrogenase (NAD+): Cpin_0449, Cpin_2087.

Modules complete in this genome:
- beta-Oxidation, acyl-CoA synthesis (M00086)
